MapMan bin: Nutrient uptake > phosphorus assimilation > phosphate homeostasis
Species: Magnolia biondii
Database: MapMan bin assignment (PLAZA 5.0)
Identifier: 25.3.3
Parent bin: Nutrient uptake > phosphorus assimilation
Child terms with annotated genes: Nutrient uptake > phosphorus assimilation > phosphate homeostasis > E2 ubiquitin-conjugating protein (PHO2) (2); Nutrient uptake > phosphorus assimilation > phosphate homeostasis > E3 ubiquitin ligase (NLA) (3)

Nutrient uptake > phosphorus assimilation > phosphate homeostasis > E2 ubiquitin-conjugating protein (PHO2) (2):
MBI08_g05235_MAGBIO, MBI06_g04177_MAGBIO

Nutrient uptake > phosphorus assimilation > phosphate homeostasis > E3 ubiquitin ligase (NLA) (3):
MBI11_g24563_MAGBIO, MBI19_g26909_MAGBIO, MBI19_g13199_MAGBIO
